Pathway: Glyoxylate and dicarboxylate metabolism - Ferrigenium kumadai
KEGG pathway fku00630
Organism: Ferrigenium kumadai (Prokaryotes > Bacteria > Betaproteobacteria > Ferrigenium)
Derived from the reference map by orthology, which does not show that the pathway is active here.
Class: Metabolism > Carbohydrate metabolism

Glyoxylate cycle (module M00012, partly present):
(1) Acetyl-CoA + Oxaloacetate <=> Citrate. Citrate + CoA <=> Acetyl-CoA + H2O + Oxaloacetate (R00351, EC 2.3.3.1). Catalysed by citrate synthase: gltA (FGKAn22_13560), FGKAn22_23030.
(2) Citrate <=> cis-Aconitate. Citrate <=> cis-Aconitate + H2O (R01325, EC 4.2.1.3). Catalysed by aconitate hydratase: rpfA (FGKAn22_10070).
(3) cis-Aconitate <=> Isocitrate. Isocitrate <=> cis-Aconitate + H2O (R01900, EC 4.2.1.3). Catalysed by aconitate hydratase: rpfA.
(4) Isocitrate => Glyoxylate. Reaction R00479. No gene is listed for this step.
(5) Acetyl-CoA + Glyoxylate => (S)-Malate. Reaction R00472 or R00473 then R10612. No gene is listed for this step.
(6) (S)-Malate <=> Oxaloacetate. (S)-Malate + NAD+ <=> Oxaloacetate + NADH + H+ (R00342, EC 1.1.1.37). Catalysed by malate dehydrogenase: mdh (FGKAn22_13640).

Further reactions:
- D-Ribulose 1,5-bisphosphate => 2-Phosphoglycolate + 3-Phospho-D-glycerate. D-Ribulose 1,5-bisphosphate + Oxygen <=> 3-Phospho-D-glycerate + 2-Phosphoglycolate (R03140, EC 4.1.1.39). Catalysed by ribulose-bisphosphate carboxylase large chain: cbbM (FGKAn22_00280).
- 2-Phosphoglycolate => Glycolate. 2-Phosphoglycolate + H2O <=> Glycolate + Orthophosphate (R01334, EC 3.1.3.18). Catalysed by phosphoglycolate phosphatase: gph (FGKAn22_03030), FGKAn22_11830.
- Hydrogen peroxide => Oxygen. 2 Hydrogen peroxide <=> Oxygen + 2 H2O (R00009, EC 1.11.1.6). Catalysed by catalase: FGKAn22_11490.
- Glycine => L-Serine. 5,10-Methylenetetrahydrofolate + Glycine + H2O <=> Tetrahydrofolate + L-Serine (R00945, EC 2.1.2.1). Catalysed by glycine hydroxymethyltransferase: glyA1 (FGKAn22_19170).
- Glycine => Ammonia. Glycine + Tetrahydrofolate + NAD+ <=> 5,10-Methylenetetrahydrofolate + Ammonia + CO2 + NADH + H+ (R01221, EC 1.4.1.27). Catalysed by glycine cleavage system P protein (glycine dehydrogenase): gcvP (FGKAn22_22920); dihydrolipoyl dehydrogenase: lpdA (FGKAn22_20130); glycine cleavage system T protein (aminomethyltransferase): gcvT (FGKAn22_22900); glycine cleavage system H protein: gcvH (FGKAn22_22910).
- L-Glutamate => L-Glutamine. ATP + L-Glutamate + Ammonia <=> ADP + Orthophosphate + L-Glutamine (R00253, EC 6.3.1.2). Catalysed by glutamine synthetase: glnA (FGKAn22_00430).
- Acetate => Acetyl-CoA. ATP + Acetate + CoA <=> AMP + Diphosphate + Acetyl-CoA (R00235, EC 6.2.1.1). Catalysed by acetyl-CoA synthetase: acsA (FGKAn22_09250).
- N-Formylderivatives => Formate. 10-Formyltetrahydrofolate + H2O <=> Formate + Tetrahydrofolate (R00944, EC 3.5.1.10). Catalysed by formyltetrahydrofolate deformylase: purU1 (FGKAn22_00630).

Compounds on the reference map, across all species:
Oxygen; CO2; Ammonia; Pyruvate; Acetyl-CoA; L-Glutamate; 2-Oxoglutarate; Hydrogen peroxide; Acetate; Oxaloacetate; Glycine; Succinate; Glyoxylate; Formate; L-Glutamine; L-Serine; Succinyl-CoA; Propanoyl-CoA; Glycerone phosphate; Butanoyl-CoA; (S)-Malate; Citrate; Glycolate; Hydroxypyruvate; 3-Phospho-D-glycerate; Oxalate; D-Glycerate; Glycolaldehyde; Isocitrate; Oxalyl-CoA; Acetoacetyl-CoA; cis-Aconitate; meso-Tartaric acid; 2-Phospho-D-glycerate; (S)-Methylmalonyl-CoA; Formyl-CoA; Crotonoyl-CoA; Pentanoyl-CoA; (R,R)-Tartaric acid; Dihydroxyfumarate; 2-Phosphoglycolate; 4-Hydroxy-2-oxoglutarate; 2-Hydroxy-3-oxopropanoate; D-Ribulose 1,5-bisphosphate; (R)-Methylmalonyl-CoA; Ethylene glycol; Mesaconate; 3-Ethylmalate; 3-Oxalomalate; 3-Propylmalate; Formyl phosphate; 2-Hydroxy-3-oxoadipate; 2-Hydroxy-3-oxosuccinate; trans-2,3-Epoxysuccinate; (R)-3-Hydroxybutanoyl-CoA; L-threo-3-Methylaspartate; L-Malyl-CoA; L-erythro-3-Methylmalyl-CoA; 2-Methylfumaryl-CoA; N-Formylderivatives; (2S)-Ethylmalonyl-CoA; (2S)-Methylsuccinyl-CoA; (2R)-Ethylmalonyl-CoA; D-Ribulose 1-phosphate

Modules complete in this genome:
- Glycine cleavage system (M00621)

Related pathways:
- Glycolysis / Gluconeogenesis; Citrate cycle (TCA cycle); Pentose phosphate pathway; Ascorbate and aldarate metabolism; Fatty acid degradation; Purine metabolism; Alanine, aspartate and glutamate metabolism; Glycine, serine and threonine metabolism; Pyruvate metabolism; Carbon fixation by Calvin cycle; Vitamin B6 metabolism; Nitrogen metabolism
